L-leucine biosynthesis in Streptomyces qaidamensis

Class: Amino-acid biosynthesis. Proteins placed by automatic annotation (unreviewed entries).

Sub-pathway: L-leucine from 3-methyl-2-oxobutanoate
Step 1 of 4: 2-isopropylmalate synthase (EC 2.3.3.13). Genes: leuA (A4E84_13240, A0A143C019)
  3-methyl-2-oxobutanoate + acetyl-CoA + H2O = (2S)-2-isopropylmalate + CoA + H(+) [RHEA:21524]
Step 2 of 4: 3-isopropylmalate dehydratase (EC 4.2.1.33). Genes: leuC (A4E84_28450, A0A143C6F4), leuD (A4E84_28455, A0A143C6K7)
  (2R,3S)-3-isopropylmalate = (2S)-2-isopropylmalate [RHEA:32287]
Step 3 of 4: 3-isopropylmalate dehydrogenase (EC 1.1.1.85). Genes: leuB (A4E84_28265, A0A143C7V3)
  (2R,3S)-3-isopropylmalate + NAD(+) = 4-methyl-2-oxopentanoate + CO2 + NADH [RHEA:32271]
Step 4 of 4: branched-chain-amino-acid transaminase (EC 2.6.1.42). Genes: A4E84_28270 (A0A143C6C3)
  L-valine + 2-oxoglutarate = 3-methyl-2-oxobutanoate + L-glutamate [RHEA:24813]
  L-leucine + 2-oxoglutarate = 4-methyl-2-oxopentanoate + L-glutamate [RHEA:18321]
  L-isoleucine + 2-oxoglutarate = (S)-3-methyl-2-oxopentanoate + L-glutamate [RHEA:24801]
